# Arginine biosynthesis - Rickettsia felis
KEGG pathway rfe00220
Organism: Rickettsia felis (Prokaryotes > Bacteria > Alphaproteobacteria > Rickettsia)
Genes are placed on KEGG's reference pathway by orthology. The organism may not use every step.
Class: Metabolism > Amino acid metabolism

[Reactions]
N-Acetyl-L-glutamate => N-Acetyl-L-glutamate 5-phosphate. ATP + N-Acetyl-L-glutamate <=> ADP + N-Acetyl-L-glutamate 5-phosphate (R02649, EC 2.7.2.8). Catalysed by acetylglutamate kinase: argB (RF_0086).
Ammonia => L-Glutamine. ATP + L-Glutamate + Ammonia <=> ADP + Orthophosphate + L-Glutamine (R00253, EC 6.3.1.2). Catalysed by glutamine synthetase: glnA (RF_0728).
L-Glutamate <=> Ammonia. L-Glutamate + NAD+ + H2O <=> 2-Oxoglutarate + Ammonia + NADH + H+ (R00243, EC 1.4.1.2). Catalysed by glutamate dehydrogenase: RF_1213.
2-Oxoglutarate => L-Glutamate. L-Aspartate + 2-Oxoglutarate <=> Oxaloacetate + L-Glutamate (R00355, EC 2.6.1.1). Catalysed by aspartate aminotransferase: aatA (RF_0074).
